EMBL GEMs Sphingomonas hankookensis CN3: Inorganic Ion Transport and Metabolism
Organism: Sphingomonas hankookensis CN3
30 reactions and 24 genes.
The model file names no subsystems; reactions are grouped by the subsystem or pathway that their identifiers have in BiGG, VMH, KEGG or MetaCyc, so a group may be only a fragment of its pathway.

1. Arsenate reductase, EC 1.20.4.1
   Arsenate + 2 Reduced glutathione -> Arsenite + Oxidized glutathione + H2O  (cytosol)
   Genes: WP_066688849.1

2. Chloride transport out via proton antiport (2:1) (periplasm)
   H+ [cytosol] + 2 Chloride [periplasm] -> 2 Chloride [cytosol] + H+ [periplasm]

3. Cobalt (Co+2) transport out via proton antiport (periplasm)
   Co2+ [cytosol] + H+ [periplasm] -> H+ [cytosol] + Co2+ [periplasm]
   Genes: WP_066686823.1 or WP_066688383.1 or WP_066692255.1

4. Cuprous Oxidase (Cu+1), EC 1.16.3
   4 Cu+ + 4 H+ + O2 -> 4 Cu2+ + 2 H2O  (periplasm)
   Genes: WP_066686861.1 or WP_084401826.1

5. Iron transport from ferric-dicitrate via ABC system (periplasm)
   ATP [cytosol] + H2O [cytosol] + Fe(III)dicitrate [periplasm] -> ADP [cytosol] + 2 Citrate [cytosol] + Fe3+ [cytosol] + H+ [cytosol] + Phosphate [cytosol]

6. Fe-enterobactin transport via ABC system (periplasm), EC 3.6.3.34
   ATP [cytosol] + H2O [cytosol] + Fe-enterobactin [periplasm] -> ADP [cytosol] + Fe-enterobactin [cytosol] + H+ [cytosol] + Phosphate [cytosol]

7. Fe-enterobactin reduction (Fe(III)-unloading)
   Flavin adenine dinucleotide reduced + 2 Fe-enterobactin -> 2 Enterochelin + Flavin adenine dinucleotide oxidized + 2 Fe2+ + 2 H+  (cytosol)

8. Iron (Fe+2) transport out via proton antiport (periplasm)
   Fe2+ [cytosol] + H+ [periplasm] -> H+ [cytosol] + Fe2+ [periplasm]
   Genes: WP_066692255.1

9. Iron (II) transport via ABC system (periplasm)
   ATP [cytosol] + H2O [cytosol] + Fe2+ [periplasm] -> ADP [cytosol] + Fe2+ [cytosol] + H+ [cytosol] + Phosphate [cytosol]
   Genes: WP_066689167.1 or WP_066692656.1

10. Ferroxidase, EC 1.16.3.1
   4 Fe2+ + 4 H+ + O2 -> 4 Fe3+ + 2 H2O  (periplasm)
   Genes: WP_066686861.1 or WP_084401826.1

11. Enterochelin transport (secretion periplasm)
   Enterochelin [periplasm] + H+ [periplasm] -> H+ [cytosol] + Enterochelin [extracellular space]
   Genes: WP_066687777.1

12. Magnesium (Mg+2) ABC transporter (ubtake, periplasm), EC 3.6.3.2
   ATP [cytosol] + H2O [cytosol] + Magnesium [periplasm] -> ADP [cytosol] + H+ [cytosol] + Magnesium [cytosol] + Phosphate [cytosol]
   Genes: WP_066692495.1

13. Manganese (Mn+2) transport out via proton antiport (periplasm)
   Mn2+ [cytosol] + H+ [periplasm] -> H+ [cytosol] + Mn2+ [periplasm]
   Genes: WP_066686823.1 or WP_066688383.1 or WP_066692255.1

14. Molybdate transport via ABC system (periplasm), EC 3.6.3.29
   ATP [cytosol] + H2O [cytosol] + Molybdate [periplasm] -> ADP [cytosol] + H+ [cytosol] + Molybdate [cytosol] + Phosphate [cytosol]
   Genes: WP_066693701.1 and WP_066693703.1 and WP_066693706.1

15. Sodium proton antiporter (H:NA is 2) (periplasm)
   Sodium [cytosol] + 2 H+ [periplasm] -> 2 H+ [cytosol] + Sodium [periplasm]
   Genes: WP_066692232.1

16. Sodium transport out via proton antiport (cytoplasm to periplasm)
   Sodium [cytosol] + H+ [periplasm] -> H+ [cytosol] + Sodium [periplasm]
   Genes: WP_066688236.1 or WP_066689533.1 or WP_084401697.1

17. Ammonia reversible transport (periplasm)
   Ammonium [periplasm] <-> Ammonium [cytosol]
   Genes: WP_066692804.1 (can also be spontaneous)

18. Nickle (Ni+2) transport out via proton antiport (periplasm)
   Nickel [cytosol] + H+ [periplasm] -> H+ [cytosol] + Nickel [periplasm]
   Genes: WP_066686823.1 or WP_066688383.1 or WP_066692255.1

19. Nitrite transport in via proton symport, reversible (periplasm)
   H+ [periplasm] + Nitrite [periplasm] <-> H+ [cytosol] + Nitrite [cytosol]
   Genes: WP_084401542.1

20. O2 transport via diffusion (periplasm)
   O2 [periplasm] <-> O2 [cytosol]
   Genes: none (spontaneous)

21. Phosphate reversible transport via symport (periplasm)
   H+ [periplasm] + Phosphate [periplasm] <-> H+ [cytosol] + Phosphate [cytosol]
   Genes: WP_084401686.1

22. Salmochelin S4 Fe III transport via ABC system periplasm
   ATP [cytosol] + H2O [cytosol] + Salmochelin-S4-Fe-III [periplasm] -> ADP [cytosol] + H+ [cytosol] + Phosphate [cytosol] + Salmochelin-S4-Fe-III [cytosol]

23. Salmochelin S4 Fe III reduction Fe III unloading
   Flavin adenine dinucleotide reduced + 2 Salmochelin-S4-Fe-III -> Flavin adenine dinucleotide oxidized + 2 Fe2+ + 2 H+ + 2 Salmochelin-S4  (cytosol)

24. Salmochelin S4 transport secretion periplasm
   H+ [periplasm] + Salmochelin-S4 [periplasm] -> H+ [cytosol] + Salmochelin-S4 [extracellular space]

25. Sulfate transport via ABC system (periplasm), EC 3.6.3.25
   ATP [cytosol] + H2O [cytosol] + Sulfate [periplasm] -> ADP [cytosol] + H+ [cytosol] + Phosphate [cytosol] + Sulfate [cytosol]
   Genes: WP_066693701.1 and WP_066693703.1 and WP_066693706.1

26. Zinc (Zn+2) transport out via proton antiport (periplasm)
   Zinc [cytosol] + H+ [periplasm] -> H+ [cytosol] + Zinc [periplasm]
   Genes: WP_066686823.1 or WP_066688383.1 or WP_066692255.1

27. Cadmium (Cd+2) transport out via proton antiport (periplasm)
   Cadmium [cytosol] + H+ [periplasm] -> H+ [cytosol] + Cadmium [periplasm]
   Genes: WP_066686823.1 or WP_066688383.1 or WP_066692255.1

28. Cadmium (+2) transport in via permease (no H+)
   Cadmium [periplasm] -> Cadmium [cytosol]

29. Potassium transport in via proton symport (periplasm)
   H+ [periplasm] + Potassium [periplasm] -> H+ [cytosol] + Potassium [cytosol]
   Genes: WP_066688091.1 or WP_084401255.1

30. Potassium transport out via proton antiport (periplasm)
   Potassium [cytosol] + H+ [periplasm] -> H+ [cytosol] + Potassium [periplasm]
   Genes: WP_066688631.1 or WP_066689533.1 or WP_066689559.1 or WP_084401697.1

Genes: WP_066688849.1, WP_066686823.1, WP_066688383.1, WP_066692255.1, WP_066686861.1, WP_084401826.1, WP_066689167.1, WP_066692656.1, WP_066687777.1, WP_066688091.1, WP_084401255.1, WP_066688631.1, WP_066689533.1, WP_066689559.1, WP_084401697.1, WP_066692495.1, WP_066693701.1, WP_066693703.1, WP_066693706.1, WP_066692232.1, WP_066688236.1, WP_066692804.1, WP_084401542.1, WP_084401686.1